Gemmobacter-aquarius (paromita98/RECONSTRUCTION-OF-GENOME-SCALE-METABOLIC-MODEL): ubiquinol-9 biosynthesis (eukaryotic)
Organism: Paragemmobacter aquarius
13 reactions and 3 genes.

reaction | equation | compartment | EC | gene rule | PMID
S-adenosyl-L-methionine:3-hexaprenyl-4,5-dihydroxylate O-methyltransferase | S-Adenosyl-L-methionine + 3-Hexaprenyl-4,5-dihydroxybenzoate <=> H+ + S-Adenosyl-homocysteine + 3-Hexaprenyl-4-hydroxy-5-methoxybenzoate | cytosol | 2.1.1.114 | NZ_CP028918_1_3451261_3452001 | -
S-adenosyl-L-methionine:2-nonaprenyl-3-methyl-5-hydroxy-6-methoxy-1,4-benzoquinone 3-O-methyltransferase | S-Adenosyl-L-methionine + 3-Demethylubiquinone-9 <=> S-Adenosyl-homocysteine + Ubiquinone-9 | cytosol | 2.1.1.64 | NZ_CP028918_1_3451282_3451992 | -
5-demethylubiquinone-8 methyltransferase | S-Adenosyl-L-methionine + 2-Octaprenyl-3-methyl-5-hydroxy-6-methoxy-1,4-benzoquinol <=> H+ + S-Adenosyl-homocysteine + Ubiquinol-8 | cytosol | 2.1.1.64 | NZ_CP028918_1_3451282_3451992 | -
3-demethylubiquinone-9 3-o-methyltransferase | S-Adenosyl-L-methionine + 2-Octaprenyl-3-methyl-5-hydroxy-6-methoxy-1,4-benzoquinone <=> H+ + S-Adenosyl-homocysteine + Ubiquinone-8 | cytosol | 2.1.1.64 | NZ_CP028918_1_3451282_3451992 | -
S-adenosyl-L-methionine:2-hexaprenyl-3-methyl-5-hydroxy-6-methoxy-1,4-benzoquinone 3-O-methyltransferase | S-Adenosyl-L-methionine + 2-Hexaprenyl-3-methyl-5-hydroxy-6-methoxy-1,4-benzoquinone <=> S-Adenosyl-homocysteine + Ubiquinone-6 | cytosol | 2.1.1.114 | NZ_CP028918_1_3451261_3452001 | -
S-adenosyl-L-methionine:3-Polyprenyl-4,5-dihydroxylate5-O-methyltransferase | S-Adenosyl-L-methionine + 3-Polyprenyl-4,5-dihydroxybenzoate <=> H+ + S-Adenosyl-homocysteine + 3-Polyprenyl-4-hydroxy-5-methoxybenzoate | cytosol | 2.1.1.114 | NZ_CP028918_1_3451261_3452001 | -
R08781 | S-Adenosyl-L-methionine + 2-Polyprenyl-3-methyl-5-hydroxy-6-methoxy-1,4-benzoquinone <=> H+ + S-Adenosyl-homocysteine + Q | cytosol | 2.1.1.64 | NZ_CP028918_1_3451282_3451992 | -
rxn03391 | S-Adenosyl-L-methionine + 2-Hexaprenyl-6-methoxy-1,4-benzoquinone => H+ + S-Adenosyl-homocysteine + 2-Hexaprenyl-3-methyl-6-methoxy-1,4-benzoquinone | cytosol | 2.1.1.201 | NZ_CP028918_1_3691694_3690951 | -
rxn03397_c0 | S-Adenosyl-L-methionine + 2-Octaprenyl-6-methoxy-1,4-benzoquinone => H+ + S-Adenosyl-homocysteine + 2-Octaprenyl-3-methyl-6-methoxy-1,4-benzoquinone | cytosol | 2.1.1.201 | NZ_CP028918_1_3691694_3690951 | -
rxn03894 | 4-Hydroxybenzoate + all-trans-Hexaprenyl diphosphate => PPi + H+ + 3-Hexaprenyl-4-hydroxybenzoate | cytosol | 2.5.1.39 | - | -
solanesyl-diphosphate:4-hydroxybenzoate nonaprenyltransferase | 4-Hydroxybenzoate + Solanesyl diphosphate => PPi + H+ + Nonaprenyl-4-hydroxybenzoate | cytosol | 2.5.1.39 | - | -
2-Octaprenyl-6-methoxy-benzoquinol methylase | S-Adenosyl-L-methionine + 2-Octaprenyl-6-methoxy-1,4-benzoquinol => H+ + S-Adenosyl-homocysteine + 2-Octaprenyl3-methyl-6-methoxy- 1,4-benzoquinol | cytosol | 2.1.1.201 | NZ_CP028918_1_3691694_3690951 | -
R08774 | S-Adenosyl-L-methionine + 2-Polyprenyl-6-methoxy-1,4-benzoquinone => H+ + S-Adenosyl-homocysteine + 2-Polyprenyl-3-methyl-6-methoxy-1,4-benzoquinone | cytosol | 2.1.1.201 | NZ_CP028918_1_3691694_3690951 | -